DNA damage response > base excision repair (BER) > apurinic/apyrimidinic (AP) endonuclease activities > AP-endonuclease (APE2)
Medicago truncatula, MapMan bin assignment (PLAZA 5.0)

Identifier: 14.5.10.2
Parent bin: DNA damage response > base excision repair (BER) > apurinic/apyrimidinic (AP) endonuclease activities

Genes assigned to this bin (1):
- Medtr8g075810
